Organism: Linum usitatissimum
Source: PlantRegMap (part 3 of 7)
Method: promoter scan with the factor's binding motif, no further support

Genes with the motif in their promoter, continued:
Lus10004625.g, Lus10037546.g, Lus10029770.g, Lus10024151.g, Lus10005567.g, Lus10021054.g, Lus10028168.g, Lus10020086.g, Lus10025502.g, Lus10010120.g, Lus10013349.g, Lus10037110.g, Lus10011289.g, Lus10030336.g, Lus10042325.g, Lus10007076.g, Lus10020829.g, Lus10028800.g, Lus10022569.g, Lus10002481.g, Lus10026414.g, Lus10036798.g, Lus10025674.g, Lus10000218.g, Lus10018718.g,
Lus10021115.g, Lus10041047.g, Lus10010542.g, Lus10008846.g, Lus10038148.g, Lus10038965.g, Lus10019430.g, Lus10028383.g, Lus10009399.g, Lus10037716.g, Lus10002309.g, Lus10005707.g, Lus10014720.g, Lus10034548.g, Lus10029696.g, Lus10033986.g, Lus10010788.g, Lus10012032.g, Lus10010513.g, Lus10006547.g, Lus10021595.g, Lus10037292.g, Lus10001763.g, Lus10014127.g, Lus10041335.g,
Lus10039474.g, Lus10018929.g, Lus10030381.g, Lus10029810.g, Lus10027509.g, Lus10013893.g, Lus10042027.g, Lus10017390.g, Lus10030404.g, Lus10039487.g, Lus10016553.g, Lus10028297.g, Lus10005555.g, Lus10043468.g, Lus10031058.g, Lus10011302.g, Lus10022229.g, Lus10011284.g, Lus10040334.g, Lus10037099.g, Lus10000374.g, Lus10009266.g, Lus10041825.g, Lus10039030.g, Lus10009670.g,
Lus10029583.g, Lus10007090.g, Lus10038991.g, Lus10016993.g, Lus10000123.g, Lus10025452.g, Lus10036890.g, Lus10005966.g, Lus10008593.g, Lus10036125.g, Lus10000292.g, Lus10041721.g, Lus10005269.g, Lus10033816.g, Lus10002088.g, Lus10017197.g, Lus10000614.g, Lus10023948.g, Lus10038673.g, Lus10007366.g, Lus10042992.g, Lus10014210.g, Lus10030541.g, Lus10016022.g, Lus10020839.g,
Lus10038108.g, Lus10030083.g, Lus10016046.g, Lus10009051.g, Lus10018723.g, Lus10003675.g, Lus10032175.g, Lus10024817.g, Lus10036258.g, Lus10019055.g, Lus10016703.g, Lus10003465.g, Lus10022728.g, Lus10028362.g, Lus10025214.g, Lus10036414.g, Lus10024204.g, Lus10012845.g, Lus10040298.g, Lus10023437.g, Lus10028538.g, Lus10005797.g, Lus10015474.g, Lus10017814.g, Lus10036439.g,
Lus10013455.g, Lus10034373.g, Lus10005657.g, Lus10038646.g, Lus10034527.g, Lus10040957.g, Lus10004339.g, Lus10020382.g, Lus10029204.g, Lus10015943.g, Lus10018662.g, Lus10014426.g, Lus10025300.g, Lus10027459.g, Lus10007377.g, Lus10025100.g, Lus10012529.g, Lus10020782.g, Lus10014744.g, Lus10006090.g, Lus10004612.g, Lus10022560.g, Lus10024519.g, Lus10019698.g, Lus10022739.g,
Lus10030960.g, Lus10007193.g, Lus10025107.g, Lus10022690.g, Lus10043148.g, Lus10007919.g, Lus10040276.g, Lus10014937.g, Lus10030743.g, Lus10039805.g, Lus10030873.g, Lus10009267.g, Lus10042560.g, Lus10031949.g, Lus10001590.g, Lus10008884.g, Lus10000597.g, Lus10023141.g, Lus10027246.g, Lus10018007.g, Lus10015938.g, Lus10029942.g, Lus10002452.g, Lus10021431.g, Lus10034860.g,
Lus10029872.g, Lus10003735.g, Lus10004332.g, Lus10026611.g, Lus10027152.g, Lus10005138.g, Lus10014626.g, Lus10021729.g, Lus10008704.g, Lus10039229.g, Lus10035050.g, Lus10004106.g, Lus10005600.g, Lus10021241.g, Lus10034430.g, Lus10014532.g, Lus10009448.g, Lus10009361.g, Lus10034534.g, Lus10033308.g, Lus10023321.g, Lus10014634.g, Lus10007513.g, Lus10035115.g, Lus10037256.g,
Lus10026632.g, Lus10026115.g, Lus10001604.g, Lus10003106.g, Lus10027979.g, Lus10033234.g, Lus10026108.g, Lus10037265.g, Lus10030319.g, Lus10007327.g, Lus10024493.g, Lus10017834.g, Lus10026211.g, Lus10020783.g, Lus10032546.g, Lus10021978.g, Lus10024297.g, Lus10031349.g, Lus10023996.g, Lus10031878.g, Lus10026017.g, Lus10003833.g, Lus10033404.g, Lus10039586.g, Lus10000753.g,
Lus10040189.g, Lus10040165.g, Lus10041120.g, Lus10031354.g, Lus10031202.g, Lus10027105.g, Lus10036012.g, Lus10014105.g, Lus10041859.g, Lus10006829.g, Lus10043024.g, Lus10003959.g, Lus10006571.g, Lus10018793.g, Lus10016078.g, Lus10034201.g, Lus10033156.g, Lus10015193.g, Lus10016170.g, Lus10019860.g, Lus10008275.g, Lus10010074.g, Lus10004764.g, Lus10006374.g, Lus10024168.g,
Lus10036494.g, Lus10039803.g, Lus10007239.g, Lus10022657.g, Lus10011648.g, Lus10021535.g, Lus10016642.g, Lus10022406.g, Lus10033496.g, Lus10030484.g, Lus10027335.g, Lus10037942.g, Lus10019792.g, Lus10002209.g, Lus10007415.g, Lus10041409.g, Lus10030598.g, Lus10009821.g, Lus10006643.g, Lus10009945.g, Lus10012382.g, Lus10013121.g, Lus10043184.g, Lus10042402.g, Lus10010297.g,
Lus10007152.g, Lus10032904.g, Lus10001074.g, Lus10029904.g, Lus10023096.g, Lus10019893.g, Lus10035009.g, Lus10027309.g, Lus10007646.g, Lus10039377.g, Lus10020014.g, Lus10031340.g, Lus10020879.g, Lus10035533.g, Lus10014866.g, Lus10033120.g, Lus10008841.g, Lus10031162.g, Lus10038791.g, Lus10026893.g, Lus10009521.g, Lus10022648.g, Lus10041144.g, Lus10023473.g, Lus10009488.g,
Lus10023131.g, Lus10019212.g, Lus10010269.g, Lus10024342.g, Lus10032776.g, Lus10002934.g, Lus10009928.g, Lus10035680.g, Lus10005303.g, Lus10003807.g, Lus10025737.g, Lus10033959.g, Lus10028772.g, Lus10015095.g, Lus10021557.g, Lus10011032.g, Lus10009654.g, Lus10002474.g, Lus10000881.g, Lus10038004.g, Lus10039644.g, Lus10041506.g, Lus10039980.g, Lus10034687.g, Lus10038607.g,
Lus10007116.g, Lus10023675.g, Lus10001117.g, Lus10031779.g, Lus10014852.g, Lus10013459.g, Lus10010610.g, Lus10016030.g, Lus10008425.g, Lus10030518.g, Lus10018283.g, Lus10012824.g, Lus10015945.g, Lus10042110.g, Lus10017912.g, Lus10000917.g, Lus10027709.g, Lus10033097.g, Lus10019609.g, Lus10036216.g, Lus10000010.g, Lus10036984.g, Lus10017685.g, Lus10029722.g, Lus10012174.g,
Lus10034009.g, Lus10015771.g, Lus10039123.g, Lus10035717.g, Lus10042415.g, Lus10012630.g, Lus10020994.g, Lus10017727.g, Lus10009998.g, Lus10037663.g, Lus10040099.g, Lus10040068.g, Lus10012776.g, Lus10028067.g, Lus10041635.g, Lus10025695.g, Lus10016014.g, Lus10032008.g, Lus10011781.g, Lus10001368.g, Lus10016952.g, Lus10037863.g, Lus10038373.g, Lus10030773.g, Lus10039327.g,
Lus10005537.g, Lus10020464.g, Lus10008087.g, Lus10008785.g, Lus10020366.g, Lus10022996.g, Lus10025117.g, Lus10030278.g, Lus10022974.g, Lus10039129.g, Lus10042028.g, Lus10003367.g, Lus10016664.g, Lus10018832.g, Lus10035980.g, Lus10013665.g, Lus10035690.g, Lus10025943.g, Lus10040070.g, Lus10009658.g, Lus10040727.g, Lus10006029.g, Lus10012198.g, Lus10010614.g, Lus10006018.g,
Lus10003012.g, Lus10004436.g, Lus10016079.g, Lus10008276.g, Lus10031444.g, Lus10032197.g, Lus10031049.g, Lus10023796.g, Lus10032301.g, Lus10037990.g, Lus10042676.g, Lus10019396.g, Lus10033161.g, Lus10039117.g, Lus10042636.g, Lus10024495.g, Lus10027266.g, Lus10029240.g, Lus10014006.g, Lus10017761.g, Lus10022259.g, Lus10020220.g, Lus10040428.g, Lus10021088.g, Lus10028030.g,
Lus10008672.g, Lus10002134.g, Lus10009837.g, Lus10005107.g, Lus10034203.g, Lus10019936.g, Lus10034740.g, Lus10035843.g, Lus10040669.g, Lus10012371.g, Lus10042498.g, Lus10011352.g, Lus10030745.g, Lus10040983.g, Lus10021419.g, Lus10007692.g, Lus10030927.g, Lus10023000.g, Lus10021168.g, Lus10028964.g, Lus10017985.g, Lus10015656.g, Lus10019984.g, Lus10025678.g, Lus10043263.g,
Lus10001581.g, Lus10007845.g, Lus10034803.g, Lus10017322.g, Lus10042403.g, Lus10004482.g, Lus10015637.g, Lus10024593.g, Lus10031940.g, Lus10011085.g, Lus10033621.g, Lus10022458.g, Lus10003823.g, Lus10021882.g, Lus10002868.g, Lus10021082.g, Lus10031868.g, Lus10013048.g, Lus10035380.g, Lus10009859.g, Lus10029562.g, Lus10027001.g, Lus10032695.g, Lus10021196.g, Lus10014559.g,
Lus10007773.g, Lus10017493.g, Lus10008086.g, Lus10028435.g, Lus10035330.g, Lus10008019.g, Lus10034077.g, Lus10034821.g, Lus10036155.g, Lus10031635.g, Lus10007855.g, Lus10018306.g, Lus10009791.g, Lus10013337.g, Lus10010081.g, Lus10026948.g, Lus10036628.g, Lus10003770.g, Lus10032073.g, Lus10010634.g, Lus10036264.g, Lus10040900.g, Lus10018636.g, Lus10011549.g, Lus10037162.g,
Lus10009005.g, Lus10041660.g, Lus10021920.g, Lus10036340.g, Lus10016578.g, Lus10039131.g, Lus10006295.g, Lus10031496.g, Lus10035093.g, Lus10017118.g, Lus10026548.g, Lus10003328.g, Lus10030064.g, Lus10020684.g, Lus10040095.g, Lus10042847.g, Lus10032231.g, Lus10003900.g, Lus10019206.g, Lus10025966.g, Lus10007385.g, Lus10002108.g, Lus10007734.g, Lus10019741.g, Lus10012603.g,
Lus10013451.g, Lus10009270.g, Lus10031047.g, Lus10002946.g, Lus10042717.g, Lus10000350.g, Lus10023232.g, Lus10017115.g, Lus10041892.g, Lus10037924.g, Lus10035556.g, Lus10012867.g, Lus10015382.g, Lus10032260.g, Lus10007633.g, Lus10003631.g, Lus10004703.g, Lus10018735.g, Lus10028730.g, Lus10022286.g, Lus10014851.g, Lus10023734.g, Lus10033054.g, Lus10016157.g, Lus10040240.g,
Lus10005673.g, Lus10024439.g, Lus10042189.g, Lus10007980.g, Lus10011209.g, Lus10010391.g, Lus10026923.g, Lus10007211.g, Lus10009765.g, Lus10013014.g, Lus10010499.g, Lus10005843.g, Lus10018330.g, Lus10020158.g, Lus10009593.g, Lus10026410.g, Lus10001865.g, Lus10007218.g, Lus10003032.g, Lus10023831.g, Lus10008245.g, Lus10008076.g, Lus10015583.g, Lus10017679.g, Lus10029184.g,
Lus10008838.g, Lus10014039.g, Lus10030500.g, Lus10028743.g, Lus10022412.g, Lus10025423.g, Lus10008091.g, Lus10016345.g, Lus10030532.g, Lus10019397.g, Lus10015996.g, Lus10006618.g, Lus10018192.g, Lus10019203.g, Lus10002271.g, Lus10003033.g, Lus10018946.g, Lus10013164.g, Lus10014602.g, Lus10018481.g, Lus10000783.g, Lus10007068.g, Lus10002880.g, Lus10039449.g, Lus10004056.g,
Lus10003327.g, Lus10011798.g, Lus10042804.g, Lus10016043.g, Lus10001670.g, Lus10017923.g, Lus10026217.g, Lus10037198.g, Lus10006943.g, Lus10022673.g, Lus10004427.g, Lus10033852.g, Lus10039409.g, Lus10007066.g, Lus10018376.g, Lus10022284.g, Lus10013791.g, Lus10038783.g, Lus10042112.g, Lus10042591.g, Lus10006269.g, Lus10003438.g, Lus10026272.g, Lus10019036.g, Lus10016573.g,
Lus10015912.g, Lus10003406.g, Lus10042151.g, Lus10013180.g, Lus10011988.g, Lus10015360.g, Lus10027600.g, Lus10004951.g, Lus10040846.g, Lus10016122.g, Lus10030572.g, Lus10041419.g, Lus10004937.g, Lus10009809.g, Lus10024537.g, Lus10002028.g, Lus10005096.g, Lus10015286.g, Lus10035337.g, Lus10029664.g, Lus10019844.g, Lus10030311.g, Lus10018713.g, Lus10041630.g, Lus10041909.g,
Lus10037978.g, Lus10027464.g, Lus10032566.g, Lus10001079.g, Lus10018872.g, Lus10018479.g, Lus10036914.g, Lus10022737.g, Lus10014774.g, Lus10006980.g, Lus10006135.g, Lus10016307.g, Lus10014025.g, Lus10010282.g, Lus10025666.g, Lus10012676.g, Lus10009659.g, Lus10003435.g, Lus10010540.g, Lus10023723.g, Lus10009889.g, Lus10020556.g, Lus10020142.g, Lus10038268.g, Lus10015590.g,
Lus10018335.g, Lus10021297.g, Lus10021229.g, Lus10029890.g, Lus10021603.g, Lus10029288.g, Lus10019517.g, Lus10029834.g, Lus10010917.g, Lus10018829.g, Lus10010948.g, Lus10028662.g, Lus10014857.g, Lus10002342.g, Lus10017642.g, Lus10004462.g, Lus10015814.g, Lus10005818.g, Lus10004787.g, Lus10039000.g, Lus10004743.g, Lus10032739.g, Lus10010731.g, Lus10001465.g, Lus10034522.g,
Lus10008661.g, Lus10036256.g, Lus10015962.g, Lus10010146.g, Lus10038028.g, Lus10018471.g, Lus10000972.g, Lus10043007.g, Lus10026218.g, Lus10003960.g, Lus10017768.g, Lus10011567.g, Lus10026447.g, Lus10035753.g, Lus10037416.g, Lus10013105.g, Lus10032385.g, Lus10022935.g, Lus10011136.g, Lus10008346.g, Lus10002876.g, Lus10015986.g, Lus10032951.g, Lus10028716.g, Lus10041982.g,
Lus10015892.g, Lus10003269.g, Lus10010516.g, Lus10000670.g, Lus10002719.g, Lus10032755.g, Lus10039392.g, Lus10008059.g, Lus10012768.g, Lus10012886.g, Lus10041470.g, Lus10018737.g, Lus10016818.g, Lus10010703.g, Lus10028852.g, Lus10023643.g, Lus10022291.g, Lus10002591.g, Lus10009644.g, Lus10025148.g, Lus10016237.g, Lus10017078.g, Lus10013227.g, Lus10005676.g, Lus10030940.g,
Lus10007342.g, Lus10001743.g, Lus10009964.g, Lus10011738.g, Lus10004923.g, Lus10031670.g, Lus10005112.g, Lus10041637.g, Lus10011320.g, Lus10033542.g, Lus10026561.g, Lus10043226.g, Lus10037425.g, Lus10024268.g, Lus10028116.g, Lus10015594.g, Lus10008891.g, Lus10034019.g, Lus10043308.g, Lus10031249.g, Lus10022302.g, Lus10006592.g, Lus10043170.g, Lus10037829.g, Lus10006676.g,
Lus10014068.g, Lus10022360.g, Lus10002438.g, Lus10013704.g, Lus10012250.g, Lus10037133.g, Lus10007049.g, Lus10000980.g, Lus10000342.g, Lus10036908.g, Lus10026204.g, Lus10024648.g, Lus10039998.g, Lus10012185.g, Lus10006373.g, Lus10037487.g, Lus10020952.g, Lus10020173.g, Lus10006130.g, Lus10005485.g, Lus10026502.g, Lus10020849.g, Lus10025160.g, Lus10035813.g, Lus10015448.g,
Lus10043063.g, Lus10038888.g, Lus10010535.g, Lus10040715.g, Lus10001050.g, Lus10030347.g, Lus10006751.g, Lus10007124.g, Lus10033567.g, Lus10022698.g, Lus10002855.g, Lus10006942.g, Lus10042327.g, Lus10038886.g, Lus10019903.g, Lus10005917.g, Lus10030289.g, Lus10042713.g, Lus10030874.g, Lus10022786.g, Lus10004678.g, Lus10037383.g, Lus10006843.g, Lus10015337.g, Lus10018462.g,
Lus10014461.g, Lus10025054.g, Lus10007682.g, Lus10032351.g, Lus10019127.g, Lus10028810.g, Lus10042551.g, Lus10023891.g, Lus10036597.g, Lus10022493.g, Lus10042642.g, Lus10032233.g, Lus10038183.g, Lus10016182.g, Lus10008302.g, Lus10007828.g, Lus10016328.g, Lus10004594.g, Lus10001239.g, Lus10036347.g, Lus10018702.g, Lus10035460.g, Lus10032507.g, Lus10040416.g, Lus10032312.g,
Lus10039858.g, Lus10028469.g, Lus10020567.g, Lus10012752.g, Lus10012723.g, Lus10004449.g, Lus10031732.g, Lus10005595.g, Lus10002195.g, Lus10009961.g, Lus10043381.g, Lus10002919.g, Lus10017481.g, Lus10032307.g, Lus10012946.g, Lus10019854.g, Lus10027803.g, Lus10024184.g, Lus10032919.g, Lus10041881.g, Lus10027324.g, Lus10013915.g, Lus10040576.g, Lus10001320.g, Lus10010496.g,
Lus10034321.g, Lus10029530.g, Lus10035909.g, Lus10036967.g, Lus10002486.g, Lus10038925.g, Lus10028429.g, Lus10008849.g, Lus10043385.g, Lus10010236.g, Lus10033361.g, Lus10030511.g, Lus10020983.g, Lus10028308.g, Lus10041546.g, Lus10038788.g, Lus10020419.g, Lus10042218.g, Lus10018603.g, Lus10006817.g, Lus10019672.g, Lus10024604.g, Lus10023259.g, Lus10003627.g, Lus10013311.g,
Lus10039459.g, Lus10041613.g, Lus10014028.g, Lus10041781.g, Lus10014493.g, Lus10011541.g, Lus10020539.g, Lus10042600.g, Lus10021306.g, Lus10010334.g, Lus10011657.g, Lus10019326.g, Lus10004786.g, Lus10038188.g, Lus10006509.g, Lus10004922.g, Lus10038008.g, Lus10023077.g, Lus10021965.g, Lus10025022.g, Lus10009337.g, Lus10023606.g, Lus10027972.g, Lus10024473.g, Lus10006887.g,
Lus10036593.g, Lus10039367.g, Lus10034157.g, Lus10013999.g, Lus10015361.g, Lus10034778.g, Lus10018644.g, Lus10026219.g, Lus10040131.g, Lus10033271.g, Lus10030765.g, Lus10016615.g, Lus10005566.g, Lus10043222.g, Lus10042307.g, Lus10035494.g, Lus10040638.g, Lus10040203.g, Lus10014835.g, Lus10021300.g, Lus10008343.g, Lus10040702.g, Lus10015524.g, Lus10000533.g, Lus10002877.g,
Lus10018485.g, Lus10012384.g, Lus10038971.g, Lus10034017.g, Lus10008365.g, Lus10015016.g, Lus10040087.g, Lus10031740.g, Lus10014745.g, Lus10023830.g, Lus10026268.g, Lus10022095.g, Lus10035221.g, Lus10029605.g, Lus10031659.g, Lus10015035.g, Lus10013714.g, Lus10001384.g, Lus10026880.g, Lus10024524.g, Lus10021518.g, Lus10008989.g, Lus10010049.g, Lus10033145.g, Lus10003299.g,
Lus10035116.g, Lus10037679.g, Lus10023666.g, Lus10036651.g, Lus10003396.g, Lus10037668.g, Lus10030879.g, Lus10013294.g, Lus10023338.g, Lus10041412.g, Lus10042426.g, Lus10005141.g, Lus10018819.g, Lus10014117.g, Lus10017163.g, Lus10002364.g, Lus10029634.g, Lus10010584.g, Lus10028035.g, Lus10039518.g, Lus10037436.g, Lus10031299.g, Lus10033451.g, Lus10019468.g, Lus10011178.g,
Lus10018190.g, Lus10011652.g, Lus10001420.g, Lus10029202.g, Lus10035386.g, Lus10002881.g, Lus10018671.g, Lus10037103.g, Lus10021870.g, Lus10031434.g, Lus10003649.g, Lus10013978.g, Lus10002953.g, Lus10015901.g, Lus10018355.g, Lus10011457.g, Lus10016378.g, Lus10017478.g, Lus10029971.g, Lus10017366.g, Lus10005169.g, Lus10021549.g, Lus10004404.g, Lus10016911.g, Lus10037279.g,
Lus10017905.g, Lus10007903.g, Lus10019862.g, Lus10038163.g, Lus10037004.g, Lus10040354.g, Lus10014192.g, Lus10018699.g, Lus10025324.g, Lus10027329.g, Lus10027061.g, Lus10014272.g, Lus10000261.g, Lus10015558.g, Lus10021825.g, Lus10019100.g, Lus10013376.g, Lus10037717.g, Lus10018669.g, Lus10020502.g, Lus10013662.g, Lus10037690.g, Lus10018722.g, Lus10002599.g, Lus10024603.g,
Lus10014820.g, Lus10008698.g, Lus10010715.g, Lus10005796.g, Lus10021524.g, Lus10017551.g, Lus10003078.g, Lus10041987.g, Lus10001248.g, Lus10043137.g, Lus10042414.g, Lus10016200.g, Lus10004821.g, Lus10034746.g, Lus10034097.g, Lus10007711.g, Lus10013561.g, Lus10011079.g, Lus10020412.g, Lus10034560.g, Lus10005162.g, Lus10014030.g, Lus10041107.g, Lus10001966.g, Lus10025469.g,
Lus10021122.g, Lus10015641.g, Lus10034745.g, Lus10011543.g, Lus10039520.g, Lus10009076.g, Lus10026322.g, Lus10020693.g, Lus10025908.g, Lus10003544.g, Lus10010808.g, Lus10041471.g, Lus10020400.g, Lus10018478.g, Lus10040588.g, Lus10041323.g, Lus10027708.g, Lus10029769.g, Lus10014918.g, Lus10033078.g, Lus10017117.g, Lus10004053.g, Lus10011786.g, Lus10012765.g, Lus10019053.g,
Lus10023319.g, Lus10007459.g, Lus10017454.g, Lus10011854.g, Lus10008611.g, Lus10033111.g, Lus10011101.g, Lus10007975.g, Lus10035126.g, Lus10040785.g, Lus10030433.g, Lus10031316.g, Lus10038491.g, Lus10021160.g, Lus10018161.g, Lus10017437.g, Lus10011172.g, Lus10032929.g, Lus10030898.g, Lus10031498.g, Lus10003172.g, Lus10020753.g, Lus10003368.g, Lus10038417.g, Lus10034445.g,
Lus10019345.g, Lus10040505.g, Lus10036083.g, Lus10007312.g, Lus10039464.g, Lus10004158.g, Lus10040475.g, Lus10023173.g, Lus10020648.g, Lus10018121.g, Lus10029760.g, Lus10038863.g, Lus10024044.g, Lus10040690.g, Lus10029991.g, Lus10041494.g, Lus10024811.g, Lus10004944.g, Lus10018026.g, Lus10028223.g, Lus10010285.g, Lus10017932.g, Lus10006213.g, Lus10020651.g, Lus10003245.g,
Lus10028404.g, Lus10004687.g, Lus10007209.g, Lus10030268.g, Lus10034406.g, Lus10027442.g, Lus10019494.g, Lus10023152.g, Lus10013342.g, Lus10006443.g, Lus10024669.g, Lus10035178.g, Lus10008844.g, Lus10030423.g, Lus10033377.g, Lus10042227.g, Lus10037195.g, Lus10006247.g, Lus10033707.g, Lus10032560.g, Lus10037431.g, Lus10011154.g, Lus10012283.g, Lus10036032.g, Lus10006967.g,
Lus10012105.g, Lus10011245.g, Lus10038911.g, Lus10002985.g, Lus10003529.g, Lus10008177.g, Lus10001568.g, Lus10043429.g, Lus10036605.g, Lus10015167.g, Lus10023452.g, Lus10014706.g, Lus10007701.g, Lus10035749.g, Lus10032712.g, Lus10040696.g, Lus10031604.g, Lus10005012.g, Lus10002225.g, Lus10016583.g, Lus10010205.g, Lus10024401.g, Lus10007461.g, Lus10008634.g, Lus10006585.g,
Lus10023746.g, Lus10009713.g, Lus10004001.g, Lus10006844.g, Lus10014032.g, Lus10038415.g, Lus10021602.g, Lus10020549.g, Lus10006813.g, Lus10039098.g, Lus10014880.g, Lus10039076.g, Lus10018772.g, Lus10041517.g, Lus10016957.g, Lus10033652.g, Lus10037344.g, Lus10024987.g, Lus10014735.g, Lus10010194.g, Lus10005088.g, Lus10014084.g, Lus10030917.g, Lus10042021.g, Lus10035467.g,
Lus10003031.g, Lus10002661.g, Lus10015217.g, Lus10039579.g, Lus10016740.g, Lus10003655.g, Lus10035333.g, Lus10018656.g, Lus10029151.g, Lus10038691.g, Lus10004229.g, Lus10015777.g, Lus10030835.g, Lus10030383.g, Lus10023542.g, Lus10001665.g, Lus10021381.g, Lus10000789.g, Lus10010642.g, Lus10026389.g, Lus10000746.g, Lus10016542.g, Lus10028431.g, Lus10034356.g, Lus10009675.g,
Lus10003612.g, Lus10018255.g, Lus10042728.g, Lus10002937.g, Lus10032808.g, Lus10023639.g, Lus10029258.g, Lus10023574.g, Lus10034320.g, Lus10008940.g, Lus10034444.g, Lus10006597.g, Lus10002431.g, Lus10017169.g, Lus10026214.g, Lus10017917.g, Lus10043126.g, Lus10031342.g, Lus10005292.g, Lus10030084.g, Lus10033380.g, Lus10026246.g, Lus10016319.g, Lus10030672.g, Lus10042225.g,
Lus10033342.g, Lus10033243.g, Lus10018830.g, Lus10032525.g, Lus10035511.g, Lus10039038.g, Lus10029405.g, Lus10014073.g, Lus10000268.g, Lus10012071.g, Lus10017503.g, Lus10000919.g, Lus10013020.g, Lus10033765.g, Lus10005136.g, Lus10019851.g, Lus10028319.g, Lus10008939.g, Lus10014274.g, Lus10008190.g, Lus10027138.g, Lus10027445.g, Lus10007680.g, Lus10016966.g, Lus10029431.g,
Lus10034209.g, Lus10010460.g, Lus10014892.g, Lus10016264.g, Lus10001312.g, Lus10037424.g, Lus10026819.g, Lus10037085.g, Lus10039422.g, Lus10019711.g, Lus10025479.g, Lus10021575.g, Lus10017546.g, Lus10021305.g, Lus10023166.g, Lus10015532.g, Lus10036851.g, Lus10037275.g, Lus10037026.g, Lus10016364.g, Lus10018994.g, Lus10018463.g, Lus10002395.g, Lus10017530.g, Lus10038168.g,
Lus10013578.g, Lus10040681.g, Lus10020690.g, Lus10004720.g, Lus10037037.g, Lus10004259.g, Lus10037970.g, Lus10038950.g, Lus10038298.g, Lus10005691.g, Lus10022707.g, Lus10032529.g, Lus10012517.g, Lus10000504.g, Lus10008230.g, Lus10043279.g, Lus10014527.g, Lus10021597.g, Lus10036820.g, Lus10041966.g, Lus10038545.g, Lus10010361.g, Lus10018048.g, Lus10029567.g, Lus10029241.g,
Lus10018286.g, Lus10037778.g, Lus10024506.g, Lus10014504.g, Lus10014850.g, Lus10034199.g, Lus10036885.g, Lus10013735.g, Lus10026192.g, Lus10009032.g, Lus10016266.g, Lus10015865.g, Lus10043325.g, Lus10021531.g, Lus10009588.g, Lus10030850.g, Lus10027429.g, Lus10014688.g, Lus10035776.g, Lus10039119.g, Lus10031673.g, Lus10038961.g, Lus10018243.g, Lus10025079.g, Lus10016630.g,
Lus10008789.g, Lus10032298.g, Lus10005768.g, Lus10018036.g, Lus10017071.g, Lus10024961.g, Lus10035394.g, Lus10031946.g, Lus10010650.g, Lus10007965.g, Lus10006455.g, Lus10020027.g, Lus10025325.g, Lus10004461.g, Lus10032797.g, Lus10032943.g, Lus10031147.g, Lus10042458.g, Lus10022176.g, Lus10021721.g, Lus10039590.g, Lus10036456.g, Lus10040678.g, Lus10014220.g, Lus10023304.g,
Lus10030890.g, Lus10033329.g, Lus10019463.g, Lus10025460.g, Lus10007024.g, Lus10031922.g, Lus10039633.g, Lus10026566.g, Lus10033499.g, Lus10029561.g, Lus10020765.g, Lus10035839.g, Lus10013345.g, Lus10020892.g, Lus10039352.g, Lus10033803.g, Lus10002493.g, Lus10032144.g, Lus10015935.g, Lus10021974.g, Lus10000061.g, Lus10035874.g, Lus10014839.g, Lus10039307.g, Lus10012971.g,
Lus10036949.g, Lus10001461.g, Lus10034111.g, Lus10018294.g, Lus10028154.g, Lus10034211.g, Lus10019025.g, Lus10040561.g, Lus10027206.g, Lus10018473.g, Lus10014004.g, Lus10017165.g, Lus10037364.g, Lus10022988.g, Lus10011645.g, Lus10000523.g, Lus10014981.g, Lus10022188.g, Lus10024217.g, Lus10040504.g, Lus10025612.g, Lus10020353.g, Lus10038249.g, Lus10032820.g, Lus10027852.g,
Lus10007425.g, Lus10024347.g, Lus10024904.g, Lus10018109.g, Lus10031722.g, Lus10012423.g, Lus10038735.g, Lus10008352.g, Lus10034532.g, Lus10033570.g, Lus10015058.g, Lus10001021.g, Lus10003526.g, Lus10010640.g, Lus10003366.g, Lus10009084.g, Lus10021896.g, Lus10020068.g, Lus10038270.g, Lus10000905.g, Lus10021363.g, Lus10025055.g, Lus10023116.g, Lus10004747.g, Lus10010888.g,
Lus10040082.g, Lus10025165.g, Lus10033155.g, Lus10014288.g, Lus10040072.g, Lus10007278.g, Lus10013597.g, Lus10015956.g, Lus10040613.g, Lus10024858.g, Lus10034242.g, Lus10012292.g, Lus10008936.g, Lus10030586.g, Lus10006474.g, Lus10021324.g, Lus10027595.g, Lus10015975.g, Lus10021428.g, Lus10043149.g, Lus10009579.g, Lus10026659.g, Lus10009701.g, Lus10040335.g, Lus10002422.g,
Lus10011160.g, Lus10037858.g, Lus10014338.g, Lus10035301.g, Lus10014375.g, Lus10012756.g, Lus10013534.g, Lus10035145.g, Lus10017125.g, Lus10017130.g, Lus10042336.g, Lus10032257.g, Lus10016627.g, Lus10028197.g, Lus10037645.g, Lus10026103.g, Lus10042118.g, Lus10002124.g, Lus10003931.g, Lus10006975.g, Lus10020245.g, Lus10013446.g, Lus10007846.g, Lus10008392.g, Lus10026951.g,
Lus10011637.g, Lus10024137.g, Lus10021127.g, Lus10018449.g, Lus10006162.g, Lus10015973.g, Lus10006051.g, Lus10027406.g, Lus10020399.g, Lus10001626.g, Lus10039178.g, Lus10035129.g, Lus10018444.g, Lus10007370.g, Lus10021989.g, Lus10000685.g, Lus10013501.g, Lus10014196.g, Lus10010438.g, Lus10039906.g, Lus10022649.g, Lus10002328.g, Lus10020052.g, Lus10003851.g, Lus10039544.g,
Lus10042286.g, Lus10033382.g, Lus10014471.g, Lus10000959.g, Lus10003640.g, Lus10015862.g, Lus10024180.g, Lus10010365.g, Lus10035694.g, Lus10042720.g, Lus10040616.g, Lus10019361.g, Lus10035114.g, Lus10020460.g, Lus10028773.g, Lus10040565.g, Lus10013526.g, Lus10026609.g, Lus10043027.g, Lus10021993.g, Lus10018565.g, Lus10037212.g, Lus10008715.g, Lus10026043.g, Lus10011624.g,
Lus10014856.g, Lus10014920.g, Lus10000701.g, Lus10009494.g, Lus10019272.g, Lus10031145.g, Lus10008182.g, Lus10032377.g, Lus10037982.g, Lus10012651.g, Lus10009714.g, Lus10002281.g, Lus10017394.g, Lus10005488.g, Lus10009463.g, Lus10009578.g, Lus10000028.g, Lus10001563.g, Lus10034649.g, Lus10028887.g, Lus10036310.g, Lus10001444.g, Lus10022610.g, Lus10038761.g, Lus10035411.g,
Lus10013061.g, Lus10018138.g, Lus10032331.g, Lus10013002.g, Lus10015471.g, Lus10004713.g, Lus10022861.g, Lus10024148.g, Lus10034319.g, Lus10021034.g, Lus10010034.g, Lus10027107.g, Lus10024110.g, Lus10030733.g, Lus10040035.g, Lus10033242.g, Lus10010086.g, Lus10028236.g, Lus10010661.g, Lus10031874.g, Lus10014126.g, Lus10026356.g, Lus10005872.g, Lus10033748.g, Lus10035599.g,
Lus10017572.g, Lus10036255.g, Lus10041858.g, Lus10042451.g, Lus10037802.g, Lus10018191.g, Lus10023977.g, Lus10012717.g, Lus10002311.g, Lus10001709.g, Lus10031072.g, Lus10012814.g, Lus10004366.g, Lus10017184.g, Lus10003439.g, Lus10022631.g, Lus10009475.g, Lus10039786.g, Lus10030412.g, Lus10025605.g, Lus10008556.g, Lus10036114.g, Lus10025397.g, Lus10040992.g, Lus10033278.g,
Lus10035283.g, Lus10023901.g, Lus10030684.g, Lus10029039.g, Lus10000315.g, Lus10032411.g, Lus10034723.g, Lus10041879.g, Lus10022548.g, Lus10034246.g, Lus10003208.g, Lus10013968.g, Lus10011272.g, Lus10042787.g, Lus10030904.g, Lus10040919.g, Lus10037233.g, Lus10013240.g, Lus10006286.g, Lus10027622.g, Lus10026699.g, Lus10010925.g, Lus10035930.g, Lus10022099.g, Lus10032706.g,
Lus10035720.g, Lus10000001.g, Lus10034272.g, Lus10008395.g, Lus10013163.g, Lus10035613.g, Lus10034971.g, Lus10036094.g, Lus10002183.g, Lus10005967.g, Lus10019503.g, Lus10017935.g, Lus10026490.g, Lus10006177.g, Lus10010112.g, Lus10000613.g, Lus10034892.g, Lus10000620.g, Lus10003933.g, Lus10035323.g, Lus10011466.g, Lus10006319.g, Lus10037893.g, Lus10035425.g, Lus10009062.g,
Lus10041925.g, Lus10030251.g, Lus10043272.g, Lus10019467.g, Lus10034992.g, Lus10009828.g, Lus10026408.g, Lus10024004.g, Lus10031681.g, Lus10017053.g, Lus10000440.g, Lus10012289.g, Lus10040014.g, Lus10036894.g, Lus10028226.g, Lus10040839.g, Lus10020347.g, Lus10009466.g, Lus10030223.g, Lus10042912.g, Lus10000659.g, Lus10015207.g, Lus10026143.g, Lus10017628.g, Lus10039171.g,
Lus10007738.g, Lus10015215.g, Lus10002986.g, Lus10042281.g, Lus10030112.g, Lus10007635.g, Lus10038850.g, Lus10025821.g, Lus10002273.g, Lus10034087.g, Lus10000184.g, Lus10027122.g, Lus10023298.g, Lus10006775.g, Lus10028094.g, Lus10028330.g, Lus10043323.g, Lus10039924.g, Lus10032577.g, Lus10027594.g, Lus10033817.g, Lus10032601.g, Lus10001446.g, Lus10020289.g, Lus10005369.g,
Lus10015264.g, Lus10016870.g, Lus10029624.g, Lus10006948.g, Lus10041407.g, Lus10022400.g, Lus10029063.g, Lus10032234.g, Lus10013291.g, Lus10021117.g, Lus10042571.g, Lus10039725.g, Lus10006219.g, Lus10040238.g, Lus10005716.g, Lus10009068.g, Lus10020355.g, Lus10014578.g, Lus10020407.g, Lus10035824.g, Lus10033469.g, Lus10038053.g, Lus10019445.g, Lus10033975.g, Lus10023903.g,
Lus10018005.g, Lus10015506.g, Lus10016685.g, Lus10026936.g, Lus10014938.g, Lus10006532.g, Lus10011519.g, Lus10036036.g, Lus10042835.g, Lus10015505.g, Lus10025383.g, Lus10038744.g, Lus10029652.g, Lus10028959.g, Lus10032357.g, Lus10014571.g, Lus10035024.g, Lus10017109.g, Lus10027623.g, Lus10039296.g, Lus10037511.g, Lus10024007.g, Lus10026035.g, Lus10006516.g, Lus10031596.g,
Lus10003715.g, Lus10030564.g, Lus10029759.g, Lus10007232.g, Lus10028565.g, Lus10023033.g, Lus10028666.g, Lus10025643.g, Lus10030242.g, Lus10008591.g, Lus10024563.g, Lus10023389.g, Lus10036877.g, Lus10034065.g, Lus10004791.g, Lus10039817.g, Lus10029604.g, Lus10037396.g, Lus10027703.g, Lus10035625.g, Lus10036086.g, Lus10040714.g, Lus10009504.g, Lus10037088.g, Lus10014934.g,
Lus10028224.g, Lus10023198.g, Lus10019482.g, Lus10031836.g, Lus10035549.g, Lus10039493.g, Lus10002383.g, Lus10038473.g, Lus10029677.g, Lus10028448.g, Lus10035109.g, Lus10035449.g, Lus10024499.g, Lus10012701.g, Lus10022230.g, Lus10037057.g, Lus10006462.g, Lus10022949.g, Lus10020713.g, Lus10013520.g, Lus10043101.g, Lus10007270.g, Lus10018988.g, Lus10016954.g, Lus10030003.g,
Lus10020624.g, Lus10031840.g, Lus10028194.g, Lus10023042.g, Lus10018610.g, Lus10001938.g, Lus10033006.g, Lus10011843.g, Lus10016724.g, Lus10005451.g, Lus10029161.g, Lus10019538.g, Lus10015177.g, Lus10038365.g, Lus10028058.g, Lus10022808.g, Lus10027877.g, Lus10005487.g, Lus10019564.g, Lus10028884.g, Lus10000825.g, Lus10019961.g, Lus10005023.g, Lus10002057.g, Lus10036296.g,
Lus10040336.g, Lus10017635.g, Lus10031304.g, Lus10008464.g, Lus10043286.g, Lus10000108.g, Lus10042193.g, Lus10031181.g, Lus10038561.g, Lus10004622.g, Lus10026221.g, Lus10023744.g, Lus10027533.g, Lus10032170.g, Lus10013610.g, Lus10025053.g, Lus10008586.g, Lus10026395.g, Lus10028749.g, Lus10013575.g, Lus10035888.g, Lus10040940.g, Lus10023234.g, Lus10034162.g, Lus10035777.g

Regulon: Lus10015657.g targets
